# Lipid metabolism > lipid trafficking > endoplasmic reticulum-plasma membrane lipid transfer

Organism: Amborella trichopoda
Source: MapMan bin assignment (PLAZA 5.0)

Lipid metabolism > lipid trafficking > endoplasmic reticulum-plasma membrane lipid transfer > lipid transfer protein (ORP3a) (2):
ATR0559G242, ATR0763G023

Lipid metabolism > lipid trafficking > endoplasmic reticulum-plasma membrane lipid transfer > endoplasmic reticulum-plasma membrane tethering protein (SYTa/b/c) (2):
ATR0048G037, ATR0712G035

Identifier: 5.8.1
Parent bin: Lipid metabolism > lipid trafficking
Child terms with annotated genes: Lipid metabolism > lipid trafficking > endoplasmic reticulum-plasma membrane lipid transfer > lipid transfer protein (ORP3a) (2); Lipid metabolism > lipid trafficking > endoplasmic reticulum-plasma membrane lipid transfer > endoplasmic reticulum-plasma membrane tethering protein (SYTa/b/c) (2)
